CTP biosynthesis via salvage pathway in Streptococcus ovuberis

Class: Pyrimidine metabolism. Proteins placed by automatic annotation (unreviewed entries).

Sub-pathway: CTP from cytidine
Step 1 of 3: uridine/cytidine kinase (EC 2.7.1.48). Genes: udk (HF992_07480, A0A7X6N1V2)
  uridine + ATP = UMP + ADP + H(+) [RHEA:16825]
  cytidine + ATP = CMP + ADP + H(+) [RHEA:24674]
